A KEGG organism pathway
Organism: Chryseobacterium piperi (Prokaryotes > Bacteria > Bacteroidota > Chryseobacterium)
The steps and any description are KEGG's general ones. This genome's genes are matched to them by orthology.

[Genes]
* CJF12_03545: RNA polymerase subunit sigma [K03086]
* rpoN (CJF12_18805): RNA polymerase sigma-54 factor [K03092]

Name of this pathway: Flagellar assembly - Chryseobacterium piperi
KEGG pathway cpip02040
Class: Cellular Processes > Cell motility
